A KEGG organism pathway
Organism: Uruburuella testudinis (Prokaryotes > Bacteria > Betaproteobacteria > Uruburuella)
Genes are placed on KEGG's reference pathway by orthology. The organism may not use every step.
Only part of this genome's gene assignments is listed here.

[Reaction sequence 1]
(1) Pantothenate => D-4'-Phosphopantothenate. ATP + Pantothenate <=> ADP + D-4'-Phosphopantothenate (R03018, EC 2.7.1.33). Catalysed by biotin---[acetyl-CoA-carboxylase] ligase / type III pantothenate kinase: LVJ83_02310.
(2) D-4'-Phosphopantothenate => (R)-4'-Phosphopantothenoyl-L-cysteine. CTP + D-4'-Phosphopantothenate + L-Cysteine <=> CMP + Diphosphate + (R)-4'-Phosphopantothenoyl-L-cysteine (R04231, EC 6.3.2.5). Catalysed by phosphopantothenoylcysteine decarboxylase / phosphopantothenate---cysteine ligase: coaBC (LVJ83_07225).
(3) (R)-4'-Phosphopantothenoyl-L-cysteine => Pantetheine 4'-phosphate. (R)-4'-Phosphopantothenoyl-L-cysteine <=> Pantetheine 4'-phosphate + CO2 (R03269, EC 4.1.1.36). Catalysed by phosphopantothenoylcysteine decarboxylase / phosphopantothenate---cysteine ligase: coaBC.
(4) Pantetheine 4'-phosphate <=> Dephospho-CoA. ATP + Pantetheine 4'-phosphate <=> Diphosphate + Dephospho-CoA (R03035, EC 2.7.7.3). Catalysed by pantetheine-phosphate adenylyltransferase: coaD (LVJ83_12180).
(5) Dephospho-CoA => CoA. ATP + Dephospho-CoA <=> ADP + CoA (R00130, EC 2.7.1.24). Catalysed by dephospho-CoA kinase: coaE (LVJ83_03000).

[Reaction sequence 2 (genes listed for only part of it)]
(1) L-Valine <=> 3-Methyl-2-oxobutanoic acid. L-Valine + 2-Oxoglutarate <=> 3-Methyl-2-oxobutanoic acid + L-Glutamate (R01214, EC 2.6.1.42). Catalysed by branched-chain amino acid aminotransferase: LVJ83_05490.
(2) 3-Methyl-2-oxobutanoic acid => 2-Dehydropantoate. 5,10-Methylenetetrahydrofolate + 3-Methyl-2-oxobutanoic acid + H2O <=> Tetrahydrofolate + 2-Dehydropantoate (R01226, EC 2.1.2.11). Catalysed by 3-methyl-2-oxobutanoate hydroxymethyltransferase: panB (LVJ83_06680).
(3) 2-Dehydropantoate <=> (R)-Pantoate. Reaction R02472.
(4) New starting compound: L-Aspartate => beta-Alanine. L-Aspartate <=> beta-Alanine + CO2 (R00489, EC 4.1.1.11). Catalysed by aspartate 1-decarboxylase: LVJ83_07670.
(5) (R)-Pantoate + beta-Alanine => Pantothenate. ATP + (R)-Pantoate + beta-Alanine <=> AMP + Diphosphate + Pantothenate (R02473, EC 6.3.2.1). Catalysed by pantoate--beta-alanine ligase: panC (LVJ83_06690).

[Further reactions]
- 3-Aminopropanal => beta-Alanine. 3-Aminopropanal + NAD+ + H2O <=> beta-Alanine + NADH + H+ (R00904, EC 1.2.1.3). Catalysed by aldehyde dehydrogenase (NAD+): LVJ83_09560, LVJ83_10290.
- CoA + Apo-[acyl-carrier protein] => Acyl-carrier protein + Adenosine 3',5'-bisphosphate. CoA + Apo-[acyl-carrier protein] <=> Adenosine 3',5'-bisphosphate + Acyl-carrier protein (R01625, EC 2.7.8.7). Catalysed by holo-[acyl-carrier protein] synthase: acpS (LVJ83_04440).
- Pyruvate => (S)-2-Acetolactate. (S)-2-Acetolactate + CO2 <=> 2 Pyruvate (R00226, EC 2.2.1.6). Catalysed by acetolactate synthase I/II/III large subunit: ilvB (LVJ83_09580); acetolactate synthase I/III small subunit: ilvN (LVJ83_09575).
- (S)-2-Acetolactate => (R)-2,3-Dihydroxy-3-methylbutanoate. (R)-2,3-Dihydroxy-3-methylbutanoate + NADP+ <=> (S)-2-Acetolactate + NADPH + H+ (R04439, EC 1.1.1.86). Catalysed by ketol-acid reductoisomerase: ilvC (LVJ83_09565).
- (R)-2,3-Dihydroxy-3-methylbutanoate => 3-Methyl-2-oxobutanoic acid. (R)-2,3-Dihydroxy-3-methylbutanoate <=> 3-Methyl-2-oxobutanoic acid + H2O (R04441, EC 4.2.1.9). Catalysed by dihydroxy-acid dehydratase: ilvD (LVJ83_05345).
- Pantetheine => Pantetheine 4'-phosphate. ATP + Pantetheine <=> ADP + Pantetheine 4'-phosphate (R02971, EC 2.7.1.33). Catalysed by biotin---[acetyl-CoA-carboxylase] ligase / type III pantothenate kinase: LVJ83_02310.
- N-((R)-Pantothenoyl)-L-cysteine => (R)-4'-Phosphopantothenoyl-L-cysteine. ATP + N-((R)-Pantothenoyl)-L-cysteine <=> ADP + (R)-4'-Phosphopantothenoyl-L-cysteine (R04391, EC 2.7.1.33). Catalysed by biotin---[acetyl-CoA-carboxylase] ligase / type III pantothenate kinase: LVJ83_02310.

Name of this pathway: Pantothenate and CoA biosynthesis - Uruburuella testudinis
KEGG pathway ute00770
Class: Metabolism > Metabolism of cofactors and vitamins

[Modules complete in this genome]
- Valine/isoleucine biosynthesis, pyruvate => valine / 2-oxobutanoate => isoleucine (M00019)
- Coenzyme A biosynthesis, pantothenate => CoA (M00120)
